Organism: Beta vulgaris subsp. vulgaris
Source: MapMan bin assignment (MapMan store resource 534)

Genes assigned to this bin (2):
- bv5_121210_powq
- bv1_008570_imwu

MapMan bin: Protein biosynthesis > aminoacyl-tRNA synthetase activities > serine-tRNA ligase
Identifier: 17.2.18
Parent bin: Protein biosynthesis > aminoacyl-tRNA synthetase activities
